Organism: Tessaracoccus rhinocerotis. Proteins placed by automatic annotation (unreviewed entries).

Member: glucose-1-phosphate adenylyltransferase (EC 2.7.7.27). Genes: glgC (FOJ82_06600, A0A553K255)
  alpha-D-glucose 1-phosphate + ATP + H(+) = ADP-alpha-D-glucose + diphosphate [RHEA:12120]
Other members. Genes: glgB (FOJ82_12910, A0A553JY92)

Pathway: glycogen biosynthesis (glycan biosynthesis) in Tessaracoccus rhinocerotis.
